9685 (GEMsforTrophicLevels): Glycine, serine and threonine metabolism
Organism: Felis catus
68 reactions and 54 genes.

1. HMR_0457, EC 2.7.1.31
   ATP + glycerate => 3-phospho-D-glycerate + ADP + H+  (cytosol)
   Genes: ENSFCAG00000015709
   Evidence: PMID 16753811, 216417, 2537226, 6252205

2. HMR_3839, EC 1.1.1.95
   3-phospho-D-glycerate + NAD+ <=> 3-phosphonooxypyruvate + H+ + NADH  (cytosol)
   Genes: ENSFCAG00000010224 or ENSFCAG00000011474
   Evidence: PMID 14645240

3. HMR_3841, EC 2.6.1.52
   3-phosphonooxypyruvate + glutamate <=> 3-phosphoserine + AKG  (cytosol)
   Genes: ENSFCAG00000024154
   Evidence: PMID 12633500, 6089514

4. HMR_3843, EC 3.1.3.3
   3-phosphoserine + H2O => Pi + serine  (cytosol)
   Genes: ENSFCAG00000004135 or ENSFCAG00000021883 or ENSFCAG00000048312
   Evidence: PMID 4307821

5. HMR_3845, EC 2.1.2.1
   serine + THF <=> 5,10-methylene-THF + glycine + H2O  (cytosol)
   Genes: ENSFCAG00000015421
   Evidence: PMID 10762066, 6821365, 8505317

6. HMR_3901, EC 2.1.1.20
   glycine + SAM => H+ + SAH + sarcosine  (cytosol)
   Genes: ENSFCAG00000009711
   Evidence: PMID 9597750

7. N, N-Dimethylglycine:Electron-Transfer Flavoprotein Oxidoreductase (Demethylating) (HMR_4700), EC 1.5.8.4
   formaldehyde + H+ + NADPH + sarcosine <=> dimethylglycine + H2O + NADP+  (cytosol)
   Genes: ENSFCAG00000011882 or ENSFCAG00000049372

8. HMR_4582, EC 2.1.4.1
   arginine + glycine <=> guanidinoacetate + ornithine  (cytosol)
   Genes: ENSFCAG00000023809
   Evidence: PMID 15465786, 9148748

9. Formation of Hexanoyl-Glycine (HEXGLYc), EC 2.3.1.13
   glycine + hexanoyl-CoA => CoA + H+ + Hexanoyl-Glycine  (cytosol)
   Genes: ENSFCAG00000045702
   Evidence: PMID 500826, 8283379, 22133302, 8725270

10. Formation of Suberyl-Glycine (SUBGLYc), EC 2.3.1.13
   glycine + Suberyl Coenzyme A => CoA + H+ + Suberyl-Glycine  (cytosol)
   Genes: ENSFCAG00000045702
   Evidence: PMID 2775902, 947635

11. L-allo-threonine acetaldehyde-lyase (glycine-forming) (R06171), EC 4.1.2.48, 4.1.2.49
   L-Allothreonine <=> acetaldehyde + glycine  (cytosol)

12. HMR_3883, EC 4.3.1.17, 4.3.1.19
   serine => H+ + NH3 + pyruvate  (cytosol)
   Genes: ENSFCAG00000005084 or ENSFCAG00000006312 or ENSFCAG00000032375
   Evidence: PMID 4433562

13. HMR_4198, EC 2.6.1.51
   pyruvate + serine => alanine + hydroxypyruvate  (cytosol)
   Genes: ENSFCAG00000010448
   Evidence: PMID 10347152, 6469715

14. HMR_4199, EC 3.5.1.14
   H2O + N-acetyl-L-alanine <=> acetate + alanine  (cytosol)
   Genes: ENSFCAG00000023226
   Evidence: PMID 9518469

15. HMR_4937, EC 2.3.2.2
   alanine + GSH <=> cys-gly + gamma-L-glutamyl-L-alanine  (cytosol)
   Genes: ENSFCAG00000001514 or ENSFCAG00000002307 or ENSFCAG00000030810 or ENSFCAG00000039677
   Evidence: PMID 7892271

16. HMR_4466, EC 5.3.1.22
   hydroxypyruvate => 2-hydroxy-3-oxopropanoate  (cytosol)
   Genes: ENSFCAG00000015117

17. HMR_4200, EC 4.3.1.17, 4.3.1.19
   serine => dehydroalanine + H2O  (cytosol)
   Genes: ENSFCAG00000005084 or ENSFCAG00000006312 or ENSFCAG00000032375
   Evidence: PMID 4433562

18. HMR_3974, EC 4.3.1.17, 4.3.1.19
   dehydroalanine + H2O => H+ + NH3 + pyruvate  (cytosol)
   Genes: ENSFCAG00000005084 or ENSFCAG00000006312 or ENSFCAG00000032375
   Evidence: PMID 15618015, 4156834

19. HMR_0460, EC 2.7.1.31
   ATP + glycerate => 3-phospho-D-glycerate + ADP + H+  (mitochondria)
   Genes: ENSFCAG00000015709
   Evidence: PMID 16753811, 216417, 2537226, 6252205

20. HMR_3750, EC 2.3.1.13
   CoA + H+ + isobutyrylglycine <=> glycine + isobutyryl-CoA  (mitochondria)
   Genes: ENSFCAG00000028876 or ENSFCAG00000045702
   Evidence: PMID 3707752

21. HMR_3771, EC 2.3.1.13
   CoA + H+ + isovalerylglycine <=> glycine + isovaleryl-CoA  (mitochondria)
   Genes: ENSFCAG00000028876 or ENSFCAG00000045702
   Evidence: PMID 3707752

22. HMR_3772, EC 2.3.1.13
   3-methylcrotonoylglycine + CoA + H+ <=> 3-methylcrotonyl-CoA + glycine  (mitochondria)
   Genes: ENSFCAG00000028876 or ENSFCAG00000045702
   Evidence: PMID 657530, 11406611

23. HMR_3770, EC 1.3.8.5
   3-methylcrotonyl-CoA + FADH2 <=> FAD + isovaleryl-CoA  (mitochondria)
   Genes: ENSFCAG00000003421

24. HMR_3782, EC 2.3.1.13
   2-methylbutyryl-CoA + glycine <=> 2-methylbutyrylglycine + CoA + H+  (mitochondria)
   Genes: ENSFCAG00000028876 or ENSFCAG00000045702
   Evidence: PMID 3707752

25. HMR_3847, EC 2.3.1.29
   CoA + L-2-amino-3-oxobutanoic acid <=> acetyl-CoA + glycine  (mitochondria)
   Genes: ENSFCAG00000004278

26. HMR_3794, EC 2.3.1.1
   CoA + H+ + N-acetyl-L-alanine <=> acetyl-CoA + alanine  (mitochondria)
   Genes: ENSFCAG00000023321
   Evidence: PMID 12594532, 12459178

27. Acetylation of Glycine (GLYACm)
   acetyl-CoA + glycine => CoA + H+ + Acetyl-Glycine  (mitochondria)
   Evidence: PMID 24816252

28. Acetylation of Threonine (THRACm)
   acetyl-CoA + threonine => CoA + H+ + Acetyl-Threonine  (mitochondria)
   Evidence: PMID 24816252

29. Acetylation of Homoserine (ACHOMm)
   acetyl-CoA + homoserine => CoA + H+ + Acetylhomoserine  (mitochondria)
   Evidence: PMID 24816252

30. HMR_4788, EC 2.6.1.44
   alanine + glyoxalate => glycine + pyruvate  (mitochondria)
   Genes: ENSFCAG00000008826 or ENSFCAG00000010448

31. HMR_3939, EC 2.3.1.37
   2-amino-3-oxoadipate + CoA <=> glycine + succinyl-CoA  (mitochondria)
   Genes: ENSFCAG00000000908 or ENSFCAG00000003339 or ENSFCAG00000015705
   Evidence: PMID 7592562

32. HMR_4742, EC 2.3.1.37
   glycine + H+ + succinyl-CoA => 5-aminolevulinate + CO2 + CoA  (mitochondria)
   Genes: ENSFCAG00000000908 or ENSFCAG00000003339 or ENSFCAG00000015705
   Evidence: PMID 7592562

33. HMR_4792, EC 2.1.2.1
   5,10-methylene-THF + glycine + H2O <=> serine + THF  (mitochondria)
   Genes: ENSFCAG00000000188
   Evidence: PMID 10762066, 6821365, 8505317

34. HMR_8434, EC 1.8.1.4, 2.1.2.10
   S-aminomethyldihydrolipoamide + THF => 5,10-methylene-THF + dihydrolipoamide + H+ + NH3  (mitochondria)
   Genes: ENSFCAG00000000440 and ENSFCAG00000004477 and ENSFCAG00000032804 and ENSFCAG00000042786

35. HMR_6409, EC 1.8.1.4, 2.1.2.10
   H+ + lipoamide + NADH <=> dihydrolipoamide + NAD+  (mitochondria)
   Genes: ENSFCAG00000000440 and ENSFCAG00000004477 and ENSFCAG00000032804 and ENSFCAG00000042786
   Evidence: PMID 2643922

36. HMR_8436, EC 1.8.1.4, 2.1.2.10
   S-aminomethyldihydrolipoylprotein + THF => 5,10-methylene-THF + dihydrolipoylprotein + H+ + NH3  (mitochondria)
   Genes: ENSFCAG00000000440 and ENSFCAG00000004477 and ENSFCAG00000032804 and ENSFCAG00000042786

37. HMR_8437, EC 1.8.1.4, 2.1.2.10
   H+ + lipoylprotein + NADH <=> dihydrolipoylprotein + NAD+  (mitochondria)
   Genes: ENSFCAG00000000440 and ENSFCAG00000004477 and ENSFCAG00000032804 and ENSFCAG00000042786

38. HMR_8433, EC 1.8.1.4, 2.1.2.10
   glycine + H+ + lipoamide => CO2 + S-aminomethyldihydrolipoamide  (mitochondria)
   Genes: ENSFCAG00000000440 and ENSFCAG00000004477 and ENSFCAG00000032804 and ENSFCAG00000042786

39. HMR_8435, EC 1.4.4.2
   glycine + H+ + lipoylprotein => CO2 + S-aminomethyldihydrolipoylprotein  (mitochondria)
   Genes: ENSFCAG00000000440 and ENSFCAG00000004477 and ENSFCAG00000032804 and ENSFCAG00000042786

40. Formation of Propionyl-Glycine (PPIOGLYc), EC 2.3.1.13
   glycine + propanoyl-CoA <=> CoA + H+ + Propionyl-Glycine  (mitochondria)
   Genes: ENSFCAG00000045702

41. Formation of Tiglylglycine (TIGGLYc), EC 2.3.1.13
   glycine + tiglyl-CoA <=> CoA + H+ + Tiglyl Glycine  (mitochondria)
   Genes: ENSFCAG00000045702

42. HMR_3752, EC 1.3.8.5
   FADH2 + methacrylyl-CoA <=> FAD + isobutyryl-CoA  (mitochondria)
   Genes: ENSFCAG00000003421

43. HMR_3784, EC 1.3.8.5
   2-methylbutyryl-CoA + FAD <=> FADH2 + tiglyl-CoA  (mitochondria)
   Genes: ENSFCAG00000003421

44. HMR_3849, EC 1.5.3.1, 1.5.99.1
   H2O + O2 + sarcosine => formaldehyde + glycine + H2O2  (peroxisome)
   Genes: ENSFCAG00000007046 or ENSFCAG00000015365

45. HMR_4789, EC 1.4.3.3
   glycine + H2O + O2 => glyoxalate + H+ + H2O2 + NH3  (peroxisome)
   Genes: ENSFCAG00000011289

46. HMR_4791, EC 2.6.1.44
   alanine + glyoxalate => glycine + pyruvate  (peroxisome)
   Genes: ENSFCAG00000010448

47. HMR_4467, EC 2.6.1.51
   pyruvate + serine => alanine + hydroxypyruvate  (peroxisome)
   Genes: ENSFCAG00000010448

48. HMR_3852, EC 1.4.3.21
   aminoacetone + H2O + O2 => H+ + H2O2 + methylglyoxal + NH3  (cytosol)
   Genes: ENSFCAG00000013138 or ENSFCAG00000025774

49. HMR_3856, EC 1.1.1.79, 1.1.1.81
   H+ + methylglyoxal + NADH => D-lactaldehyde + NAD+  (cytosol)
   Genes: ENSFCAG00000013079

50. HMR_3860
   H+ + L-2-amino-3-oxobutanoic acid => aminoacetone + CO2  (mitochondria)

51. HMR_4584, EC 2.7.3.2
   ATP + creatine <=> ADP + creatine-phosphate + H+  (cytosol)
   Genes: ENSFCAG00000002672 or ENSFCAG00000004820 or ENSFCAG00000007951 or ENSFCAG00000018994

52. HMR_4696, EC 1.1.99.1
   choline + NAD+ => betaine_aldehyde + H+ + NADH  (cytosol)
   Genes: ENSFCAG00000005622

53. HMR_4697, EC 1.2.1.8
   betaine_aldehyde + H2O + NAD+ => betaine + 2 H+ + NADH  (cytosol)
   Genes: ENSFCAG00000031152
   Evidence: PMID 10505788, 7646513

54. HMR_4699, EC 2.1.1.5
   betaine + homocysteine => dimethylglycine + methionine  (cytosol)
   Genes: ENSFCAG00000040239

55. HMR_4698, EC 1.2.1.8
   betaine_aldehyde + H2O + NADP+ => betaine + 2 H+ + NADPH  (cytosol)
   Genes: ENSFCAG00000031152
   Evidence: PMID 10505788, 7646513

56. HMR_8439, EC 1.5.8.4
   dimethylglycine + FAD + H2O => FADH2 + formaldehyde + sarcosine  (mitochondria)
   Genes: ENSFCAG00000011882

57. HMR_8441, EC 1.1.99.1
   choline + FAD => betaine_aldehyde + FADH2  (mitochondria)
   Genes: ENSFCAG00000005622

58. HMR_8440, EC 1.2.1.8
   betaine_aldehyde + H2O + NAD+ => betaine + 2 H+ + NADH  (mitochondria)
   Genes: ENSFCAG00000031152

59. HMR_9718, EC 2.7.1.39
   ATP + homoserine => ADP + H+ + O-phospho-L-homoserine  (cytosol)

60. HMR_9486, EC 4.2.3.1
   H2O + O-phospho-L-homoserine => Pi + threonine  (cytosol)
   Genes: ENSFCAG00000032035

61. HMR_4284
   threonine => acetaldehyde + glycine  (cytosol)

62. HMR_4348, EC 4.3.1.19
   threonine => 2-oxobutyrate + H+ + NH3  (cytosol)
   Genes: ENSFCAG00000005084 or ENSFCAG00000032375

63. HMR_8442, EC 1.2.7.2
   2-oxobutyrate + CoA + NAD+ => CO2 + NADH + propanoyl-CoA  (cytosol)

64. L-threonine:NAD+ oxidoreductase (R01465), EC 1.1.1.103
   NAD+ + threonine <=> H+ + NADH + L-2-amino-3-oxobutanoic acid  (cytosol)

65. HMR_5392, EC 6.3.2.17
   6 ATP + 6 glutamate + THF => 6 ADP + 6 H+ + 6 Pi + THF-hexaglutamate  (cytosol)
   Genes: ENSFCAG00000001488
   Evidence: PMID 16859665, 2645826, 2695555, 7027025, 7142207

66. HMR_5393, EC 3.4.19.9
   6 H2O + THF-hexaglutamate => 6 glutamate + THF  (cytosol)
   Genes: ENSFCAG00000012709
   Evidence: PMID 12909365, 16859665

67. HMR_7702, EC 1.1.1.79, 1.1.1.81
   glyoxalate + H+ + NADPH <=> glycolate + NADP+  (cytosol)
   Genes: ENSFCAG00000013079

68. HMR_7703, EC 1.1.3.15
   glycolate + O2 => glyoxalate + H2O2  (cytosol)
   Genes: ENSFCAG00000002698 or ENSFCAG00000009832

Genes: ENSFCAG00000015709, ENSFCAG00000028876, ENSFCAG00000045702, ENSFCAG00000003421, ENSFCAG00000023321, ENSFCAG00000010224, ENSFCAG00000011474, ENSFCAG00000024154, ENSFCAG00000004135, ENSFCAG00000021883, ENSFCAG00000048312, ENSFCAG00000015421, ENSFCAG00000004278, ENSFCAG00000007046, ENSFCAG00000015365, ENSFCAG00000013138, ENSFCAG00000025774, ENSFCAG00000013079, ENSFCAG00000005084, ENSFCAG00000006312, ENSFCAG00000032375, ENSFCAG00000009711, ENSFCAG00000000908, ENSFCAG00000003339, ENSFCAG00000015705, ENSFCAG00000010448, ENSFCAG00000023226, ENSFCAG00000015117, ENSFCAG00000023809, ENSFCAG00000002672, ENSFCAG00000004820, ENSFCAG00000007951, ENSFCAG00000018994, ENSFCAG00000005622, ENSFCAG00000031152, ENSFCAG00000040239, ENSFCAG00000011882, ENSFCAG00000049372, ENSFCAG00000008826, ENSFCAG00000011289, ENSFCAG00000000188, ENSFCAG00000001514, ENSFCAG00000002307, ENSFCAG00000030810, ENSFCAG00000039677, ENSFCAG00000001488, ENSFCAG00000012709, ENSFCAG00000000440, ENSFCAG00000004477, ENSFCAG00000032804, ENSFCAG00000042786, ENSFCAG00000002698, ENSFCAG00000009832, ENSFCAG00000032035